Pathway: Butanoate metabolism - Culex pipiens pallens (northern house mosquito)
KEGG pathway cpii00650
Organism: Culex pipiens pallens (northern house mosquito) (Eukaryotes > Animals > Insects > Diptera)
Projected from a reference pathway through KEGG orthologs, so not all of it need apply to this organism.
Class: Metabolism > Carbohydrate metabolism

[GABA (gamma-Aminobutyrate) shunt (module M00027, complete in this genome)]
1. L-Glutamate => 4-Aminobutanoate. L-Glutamate <=> 4-Aminobutanoate + CO2 (R00261, EC 4.1.1.15). Catalysed by glutamate decarboxylase: Gad1 (120421391).
2. 4-Aminobutanoate <=> Succinate semialdehyde. 4-Aminobutanoate + 2-Oxoglutarate <=> Succinate semialdehyde + L-Glutamate (R01648, EC 2.6.1.19). Catalysed by 4-aminobutyrate aminotransferase / (S)-3-amino-2-methylpropionate transaminase: Gabat (120418921).
3. Succinate semialdehyde => Succinate. Succinate semialdehyde + NAD+ + H2O <=> Succinate + NADH + H+ (R00713, EC 1.2.1.24). Catalysed by succinate-semialdehyde dehydrogenase: Ssadh (120427447).

[Ketone body biosynthesis, acetyl-CoA => acetoacetate/3-hydroxybutyrate/acetone (module M00088, partly present)]
1. Acetyl-CoA <=> Acetoacetyl-CoA. 2 Acetyl-CoA <=> CoA + Acetoacetyl-CoA (R00238, EC 2.3.1.9). Catalysed by acetyl-CoA C-acetyltransferase: Acat1 (120421686), Acat2 (120413065).
2. Acetoacetyl-CoA + Acetyl-CoA => (S)-3-Hydroxy-3-methylglutaryl-CoA. (S)-3-Hydroxy-3-methylglutaryl-CoA + CoA <=> Acetyl-CoA + H2O + Acetoacetyl-CoA (R01978, EC 2.3.3.10). Catalysed by hydroxymethylglutaryl-CoA synthase: 120430975.
3. (S)-3-Hydroxy-3-methylglutaryl-CoA => Acetoacetate + Acetyl-CoA. (S)-3-Hydroxy-3-methylglutaryl-CoA <=> Acetyl-CoA + Acetoacetate (R01360, EC 4.1.3.4). Catalysed by hydroxymethylglutaryl-CoA lyase: 120416775.
4. Acetoacetate <=> (R)-3-Hydroxybutanoate. (R)-3-Hydroxybutanoate + NAD+ <=> Acetoacetate + NADH + H+ (R01361, EC 1.1.1.30). Catalysed by 3-hydroxybutyrate dehydrogenase: 120414530, sro (120424110), 120412766.
5. From the product of step 3: Acetoacetate => Acetone. Reaction R01366. No gene is listed for this step.

[Further reactions]
- Acetoacetate <=> Acetoacetyl-CoA. Succinyl-CoA + Acetoacetate <=> Succinate + Acetoacetyl-CoA (R00410, EC 2.8.3.5). Catalysed by 3-oxoacid CoA-transferase: SCOT (120420566).
- Butanoyl-CoA => Crotonoyl-CoA. Butanoyl-CoA + FAD <=> FADH2 + Crotonoyl-CoA (R01175, EC 1.3.8.1). Catalysed by butyryl-CoA dehydrogenase: 120414588, 120424394, 120424395.
- Crotonoyl-CoA <=> (S)-3-Hydroxybutanoyl-CoA. (S)-3-Hydroxybutanoyl-CoA <=> Crotonoyl-CoA + H2O (R03026, EC 4.2.1.17). Catalysed by enoyl-CoA hydratase: Echs1 (128093113); enoyl-CoA hydratase / long-chain 3-hydroxyacyl-CoA dehydrogenase: Mtpalpha (120413536).
- (S)-3-Hydroxybutanoyl-CoA <=> Acetoacetyl-CoA. (S)-3-Hydroxybutanoyl-CoA + NAD+ <=> Acetoacetyl-CoA + NADH + H+ (R01975, EC 1.1.1.35). Catalysed by 3-hydroxyacyl-CoA dehydrogenase: 120416727, 120416728, 128092763, 128092896.
- 2-Oxoglutarate => 2-Hydroxyglutarate. 2-Hydroxyglutarate + FAD <=> 2-Oxoglutarate + FADH2 (R03534, EC 1.1.99.2). Catalysed by 2-hydroxyglutarate dehydrogenase: L2HGDH (120413413).

[Modules complete in this genome]
- GABA (gamma-Aminobutyrate) shunt (M00027)
